A KEGG organism pathway
Organism: Pyricularia grisea (Eukaryotes > Fungi > Ascomycetes > Sordariomycetes)
The steps and any description are KEGG's general ones. This genome's genes are matched to them by orthology.

[Reaction sequence 1]
(1) (Glc)3 (GlcNAc)2 (Man)9 (Asn)1 => (Glc)2 (GlcNAc)2 (Man)9 (Asn)1. H2O + G00009 <=> beta-D-Glucose + G00171 (R05979, EC 3.2.1.106). Catalysed by mannosyl-oligosaccharide glucosidase: PgNI_06869, PgNI_11931.
(2) (Glc)2 (GlcNAc)2 (Man)9 (Asn)1 => (Glc)1 (GlcNAc)2 (Man)9 (Asn)1. H2O + G00171 <=> D-Glucose + G00010 (R05980, EC 3.2.1.207). Catalysed by mannosyl-oligosaccharide alpha-1,3-glucosidase: PgNI_02799.
(3) (Glc)1 (GlcNAc)2 (Man)9 (Asn)1 => (GlcNAc)2 (Man)9 (Asn)1. H2O + G00010 <=> D-Glucose + G00011 (R05981, EC 3.2.1.207). Catalysed by mannosyl-oligosaccharide alpha-1,3-glucosidase: PgNI_02799.
(4) (GlcNAc)2 (Man)9 (Asn)1 => (GlcNAc)2 (Man)8 (Asn)1. H2O + G00011 <=> D-Mannose + G10694 (R06722, EC 3.2.1.209). Catalysed by endoplasmic reticulum Man9GlcNAc2 1,2-alpha-mannosidase: PgNI_04971.
(5) (GlcNAc)2 (Man)8 (Asn)1 => (GlcNAc)2 (Man)5 (Asn)1. G10694 + 3 H2O <=> G00012 + 3 D-Mannose (R12479, EC 3.2.1.113). Catalysed by mannosyl-oligosaccharide alpha-1,2-mannosidase: PgNI_05963, PgNI_08252, PgNI_08389, PgNI_09028, PgNI_11579, PgNI_02039, PgNI_04242.

[Reaction sequence 2]
(1) Dolichyl phosphate => N-Acetyl-D-glucosaminyldiphosphodolichol. UDP-N-acetyl-alpha-D-glucosamine + Dolichyl phosphate <=> UMP + N-Acetyl-D-glucosaminyldiphosphodolichol (R05969, EC 2.7.8.15). Catalysed by UDP-N-acetylglucosamine--dolichyl-phosphate N-acetylglucosaminephosphotransferase: PgNI_03941.
(2) N-Acetyl-D-glucosaminyldiphosphodolichol => N,N'-Chitobiosyldiphosphodolichol. UDP-N-acetyl-D-glucosamine + N-Acetyl-D-glucosaminyldiphosphodolichol <=> UDP + N,N'-Chitobiosyldiphosphodolichol (R05970, EC 2.4.1.141). Catalysed by beta-1,4-N-acetylglucosaminyltransferase: PgNI_07001.
(3) N,N'-Chitobiosyldiphosphodolichol => (GlcNAc)2 (Man)1 (PP-Dol)1. GDP-D-mannose + N,N'-Chitobiosyldiphosphodolichol <=> GDP + G00003 (R05972, EC 2.4.1.142). Catalysed by beta-1,4-mannosyltransferase: PgNI_05027.
(4) (GlcNAc)2 (Man)1 (PP-Dol)1 => (GlcNAc)2 (Man)2 (PP-Dol)1. GDP-D-mannose + G00003 <=> GDP + G00004 (R05973, EC 2.4.1.132). Catalysed by alpha-1,3/alpha-1,6-mannosyltransferase: PgNI_05521.
(5) (GlcNAc)2 (Man)2 (PP-Dol)1 => (GlcNAc)2 (Man)3 (PP-Dol)1. GDP-D-mannose + G00004 <=> GDP + G00005 (R06238, EC 2.4.1.257). Catalysed by alpha-1,3/alpha-1,6-mannosyltransferase: PgNI_05521.
(6) (GlcNAc)2 (Man)3 (PP-Dol)1 => (GlcNAc)2 (Man)4 (PP-Dol)1. G00005 + GDP-D-mannose <=> G10526 + GDP (R06127, EC 2.4.1.131). Catalysed by alpha-1,2-mannosyltransferase: PgNI_07054.
(7) (GlcNAc)2 (Man)4 (PP-Dol)1 => (GlcNAc)2 (Man)5 (PP-Dol)1. G10526 + GDP-D-mannose <=> G00006 + GDP (R06128, EC 2.4.1.131). Catalysed by alpha-1,2-mannosyltransferase: PgNI_07054.
(8) (GlcNAc)2 (Man)5 (PP-Dol)1 => (GlcNAc)2 (Man)6 (PP-Dol)1. Dolichyl phosphate D-mannose + G00006 <=> Dolichyl phosphate + G10595 (R06258, EC 2.4.1.258). Catalysed by alpha-1,3-mannosyltransferase: PgNI_03564.
(9) (GlcNAc)2 (Man)6 (PP-Dol)1 => (GlcNAc)2 (Man)7 (PP-Dol)1. Dolichyl phosphate D-mannose + G10595 <=> Dolichyl phosphate + G10596 (R06259, EC 2.4.1.259). Catalysed by alpha-1,2-mannosyltransferase: PgNI_12199.
(10) (GlcNAc)2 (Man)7 (PP-Dol)1 => (GlcNAc)2 (Man)8 (PP-Dol)1. Dolichyl phosphate D-mannose + G10596 <=> Dolichyl phosphate + G10597 (R06260, EC 2.4.1.260). Catalysed by alpha-1,6-mannosyltransferase: PgNI_06318.
(11) (GlcNAc)2 (Man)8 (PP-Dol)1 => (GlcNAc)2 (Man)9 (PP-Dol)1. Dolichyl phosphate D-mannose + G10597 <=> Dolichyl phosphate + G00007 (R06261, EC 2.4.1.261). Catalysed by alpha-1,2-mannosyltransferase: PgNI_12199.
(12) From the substrate of step 1: Dolichyl phosphate => Dolichyl beta-D-glucosyl phosphate. UDP-glucose + Dolichyl phosphate <=> UDP + Dolichyl beta-D-glucosyl phosphate (R01005, EC 2.4.1.117). Catalysed by dolichyl-phosphate beta-glucosyltransferase: PgNI_01733.
(13) Dolichyl beta-D-glucosyl phosphate + (GlcNAc)2 (Man)9 (PP-Dol)1 => (Glc)1 (GlcNAc)2 (Man)9 (PP-Dol)1. Dolichyl D-glucosyl phosphate + G00007 <=> Dolichyl phosphate + G10598 (R06262, EC 2.4.1.267). Catalysed by alpha-1,3-glucosyltransferase: PgNI_06281.
(14) (Glc)1 (GlcNAc)2 (Man)9 (PP-Dol)1 => (Glc)2 (GlcNAc)2 (Man)9 (PP-Dol)1. Dolichyl D-glucosyl phosphate + G10598 <=> Dolichyl phosphate + G10599 (R06263, EC 2.4.1.265). Catalysed by alpha-1,3-glucosyltransferase: PgNI_03199.
(15) (Glc)2 (GlcNAc)2 (Man)9 (PP-Dol)1 => (Glc)3 (GlcNAc)2 (Man)9 (PP-Dol)1. Dolichyl D-glucosyl phosphate + G10599 <=> Dolichyl phosphate + G00008 (R06264, EC 2.4.1.256). Catalysed by alpha-1,2-glucosyltransferase: PgNI_06931.

[Further reactions]
- (GlcNAc)4 (Man)3 (Asn)1 => (GlcNAc)5 (Man)3 (Asn)1. UDP-N-acetyl-D-glucosamine + G00015 <=> UDP + G00019 (R05986, EC 2.4.1.144). Catalysed by beta-1,4-mannosyl-glycoprotein beta-1,4-N-acetylglucosaminyltransferase: PgNI_04869.
- (Glc)3 (GlcNAc)2 (Man)9 (PP-Dol)1 + Protein asparagine => Dolichyl diphosphate + (Glc)3 (GlcNAc)2 (Man)9 (Asn)1. Protein asparagine + G00008 <=> Dolichyl diphosphate + G00009 (R05976, EC 2.4.99.18). Catalysed by dolichyl-diphosphooligosaccharide---protein glycosyltransferase: PgNI_04697; dolichyl-diphosphooligosaccharide---protein glycosyltransferase subunit 1 (ribophorin I): PgNI_06257; dolichyl-diphosphooligosaccharide---protein glycosyltransferase subunit 2 (ribophorin II): PgNI_00306; dolichyl-diphosphooligosaccharide---protein glycosyltransferase subunit DAD1/OST2: PgNI_03113; dolichyl-diphosphooligosaccharide---protein glycosyltransferase subunit 3/6: PgNI_03019; dolichyl-diphosphooligosaccharide---protein glycosyltransferase subunit DDOST/WBP1: PgNI_10555.
- GDP-mannose + Dolichyl phosphate => Dolichyl phosphate D-mannose. GDP-mannose + Dolichyl phosphate <=> GDP + Dolichyl phosphate D-mannose (R01009, EC 2.4.1.83). Catalysed by dolichol-phosphate mannosyltransferase: PgNI_01220; dolichol phosphate-mannose biosynthesis regulatory protein: PgNI_04619; dolichol-phosphate mannosyltransferase subunit 3: PgNI_12126.
- Dolichyl diphosphate => Dolichyl phosphate. Dolichyl diphosphate + H2O <=> Dolichyl phosphate + Orthophosphate (R01004, EC 3.6.1.43). Catalysed by dolichyldiphosphatase: PgNI_08583.
- Polyprenol => Dolichol. Dolichol + NADP+ <=> Polyprenol + NADPH + H+ (R12299, EC 1.3.1.94). Catalysed by 3-oxo-5-alpha-steroid 4-dehydrogenase 3 / polyprenol reductase: PgNI_03153.
- ditrans,polycis-Polyprenal => Dolichal. Dolichal + NADP+ <=> ditrans,polycis-Polyprenal + NADPH + H+ (R13444, EC 1.3.1.94). Catalysed by 3-oxo-5-alpha-steroid 4-dehydrogenase 3 / polyprenol reductase: PgNI_03153.

[Interactions and regulation (reference wiring, genes placed by orthology)]
- PgNI_04971 [MAN1B] is linked to PgNI_05963 [MAN1A_C] group (PgNI_05963 [MAN1A_C], PgNI_08252 [MAN1A_C], PgNI_08389 [MAN1A_C], PgNI_09028 [MAN1A_C], PgNI_11579 [MAN1A_C], PgNI_02039 [MAN1A_C], PgNI_04242 [MAN1A_C]) (relation type not given).

Name of this pathway: N-Glycan biosynthesis - Pyricularia grisea
KEGG pathway pgri00510
Class: Metabolism > Glycan biosynthesis and metabolism

[Modules complete in this genome]
- N-glycosylation by oligosaccharyltransferase (M00072)
- N-glycan precursor trimming (M00073)
